L-glutamate biosynthesis via GLT pathway in Paraphaeosphaeria sporulosa

Class: Amino-acid biosynthesis. Proteins placed by automatic annotation (unreviewed entries).

Sub-pathway: L-glutamate from 2-oxoglutarate and L-glutamine (NAD(+) route)
Step 1 of 1: glutamate synthase (NADH) (EC 1.4.1.14). Genes: CC84DRAFT_1262787 (A0A177C513)
  2 L-glutamate + NAD(+) = L-glutamine + 2-oxoglutarate + NADH + H(+) [RHEA:13753]
